Pyridoxine 5'-phosphate biosynthesis in Mycobacterium pseudokansasii

Class: Cofactor biosynthesis. Proteins placed by automatic annotation (unreviewed entries).

Sub-pathway: pyridoxine 5'-phosphate from D-erythrose 4-phosphate
Step 3 of 5: phosphoserine transaminase (EC 2.6.1.52). Genes: serC (LAUMK142_04696, A0A498R2U5)
  O-phospho-L-serine + 2-oxoglutarate = 3-phosphooxypyruvate + L-glutamate [RHEA:14329]
  4-(phosphooxy)-L-threonine + 2-oxoglutarate = (R)-3-hydroxy-2-oxo-4-phosphooxybutanoate + L-glutamate [RHEA:16573]
